L-proline degradation into L-glutamate in Chryseobacterium taeanense

Class: Amino-acid degradation. Proteins placed by automatic annotation (unreviewed entries).

Sub-pathway: L-glutamate from L-proline
Step 2 of 2: L-glutamate gamma-semialdehyde dehydrogenase (EC 1.2.1.88). Genes: SAMN05421846_11228 (A0A1G8MRY2)
  L-glutamate 5-semialdehyde + NAD(+) + H2O = L-glutamate + NADH + 2 H(+) [RHEA:30235]
